Peptidyl-diphthamide biosynthesis in Hypholoma sublateritium FD-334 SS-4

Class: Protein modification. Proteins placed by automatic annotation (unreviewed entries).

Member: 2-(3-amino-3-carboxypropyl)histidine synthase (EC 2.5.1.108). Genes: HYPSUDRAFT_214415 (A0A0D2P734)
  L-histidyl-[translation elongation factor 2] + S-adenosyl-L-methionine = 2-[(3S)-amino-3-carboxypropyl]-L-histidyl-[translation elongation factor 2] + S-methyl-5'-thioadenosine + H(+) [RHEA:36783]
Member: diphthine methyl ester synthase (EC 2.1.1.314). Genes: HYPSUDRAFT_33108 (A0A0D2PD53)
  2-[(3S)-amino-3-carboxypropyl]-L-histidyl-[translation elongation factor 2] + 4 S-adenosyl-L-methionine = diphthine methyl ester-[translation elongation factor 2] + 4 S-adenosyl-L-homocysteine + 3 H(+) [RHEA:42652]
Member. Genes: HYPSUDRAFT_129372 (A0A0D2LL43)
  [3Fe-4S](1+)-[protein] + Fe(2+)-[Dph3] = [3Fe-4S](0)-[protein] + Fe(3+)-[Dph3] [RHEA:71235]
  2 [3Fe-4S](0)-[protein] + 2 Fe(2+)-[Dph3] + NADH = 2 [4Fe-4S](1+)-[protein] + 2 [Dph3] + NAD(+) + H(+) [RHEA:71239]
Member. Genes: HYPSUDRAFT_71660 (A0A0D2KN58)
  2 [3Fe-4S](0)-[protein] + 2 Fe(2+)-[Dph3] + NADH = 2 [4Fe-4S](1+)-[protein] + 2 [Dph3] + NAD(+) + H(+) [RHEA:71239]
  [3Fe-4S](1+)-[protein] + Fe(2+)-[Dph3] = [3Fe-4S](0)-[protein] + Fe(3+)-[Dph3] [RHEA:71235]
Other members. Genes: HYPSUDRAFT_71650 (A0A0D2P6L4)
